Organism: Physcomitrium patens
Source: MapMan bin assignment (MapMan store resource 542)

Genes assigned to this bin (1):
- pp3c3_29950v3.1

MapMan bin: Cellular respiration > oxidative phosphorylation > cytochrome c > CCM cytochrome c maturation system (system I) > apocytochrome-heme assembly complex > component CcmH
Identifier: 2.4.4.2.3.3
Parent bin: Cellular respiration > oxidative phosphorylation > cytochrome c > CCM cytochrome c maturation system (system I) > apocytochrome-heme assembly complex
